Biotin metabolism - Helcobacillus massiliensis
KEGG pathway hmm00780
Organism: Helcobacillus massiliensis (Prokaryotes > Bacteria > Actinomycetota > Helcobacillus)
Projected from a reference pathway through KEGG orthologs, so not all of it need apply to this organism.
Only part of this genome's gene assignments is listed here.
Class: Metabolism > Metabolism of cofactors and vitamins

Reactions
  Malonyl-[acp] methyl ester => 3-Ketoglutaryl-[acp] methyl ester. Malonyl-[acp] methyl ester + Malonyl-[acyl-carrier protein] <=> 3-Ketoglutaryl-[acp] methyl ester + CO2 + Acyl-carrier protein (R10115, EC 2.3.1.179). Catalysed by 3-oxoacyl-[acyl-carrier-protein] synthase II: R3I40_05395.
  3-Ketoglutaryl-[acp] methyl ester => 3-Hydroxyglutaryl-[acp] methyl ester. 3-Ketoglutaryl-[acp] methyl ester + NADPH + H+ <=> 3-Hydroxyglutaryl-[acp] methyl ester + NADP+ (R10116, EC 1.1.1.100). Catalysed by 3-oxoacyl-[acyl-carrier protein] reductase: fabG (R3I40_04055), fabG (R3I40_04935), R3I40_07390.
  Glutaryl-[acp] methyl ester => 3-Ketopimeloyl-[acp] methyl ester. Glutaryl-[acp] methyl ester + Malonyl-[acyl-carrier protein] <=> 3-Ketopimeloyl-[acp] methyl ester + CO2 + Acyl-carrier protein (R10119, EC 2.3.1.179). Catalysed by 3-oxoacyl-[acyl-carrier-protein] synthase II: R3I40_05395.
  3-Ketopimeloyl-[acp] methyl ester => 3-Hydroxypimeloyl-[acp] methyl ester. 3-Ketopimeloyl-[acp] methyl ester + NADPH + H+ <=> 3-Hydroxypimeloyl-[acp] methyl ester + NADP+ (R10120, EC 1.1.1.100). Catalysed by 3-oxoacyl-[acyl-carrier protein] reductase: fabG, R3I40_07390.
  Biotin => Biotinyl-5'-AMP. ATP + Biotin <=> Diphosphate + Biotinyl-5'-AMP (R01074, EC 6.3.4.15). Catalysed by BirA family transcriptional regulator, biotin operon repressor / biotin---[acetyl-CoA-carboxylase] ligase: R3I40_02415.
  Biotinyl-5'-AMP => Holo-[carboxylase]. Biotinyl-5'-AMP + Apo-[carboxylase] <=> AMP + Holo-[carboxylase] (R05145, EC 6.3.4.15). Catalysed by BirA family transcriptional regulator, biotin operon repressor / biotin---[acetyl-CoA-carboxylase] ligase: R3I40_02415.
